EMBL GEMs Paracoccus sphaerophysae HAMBI 3106: Tyrosine metabolism
Organism: Paracoccus sphaerophysae HAMBI 3106
6 reactions and 5 genes.
The model file names no subsystems; reactions are grouped by the subsystem or pathway that their identifiers have in BiGG, VMH, KEGG or MetaCyc, so a group may be only a fragment of its pathway.

reaction | equation | compartment | EC | gene rule | PMID
4 Hydroxyphenylpyruvateoxygen oxidoreductase | 3-(4-Hydroxyphenyl)pyruvate + O2 → CO2 + Homogentisate | cytosol | 1.13.11.27 | WP_036716971.1 | -
Homogentisateoxygen 1 2 oxidoreductase  decyclizing | O2 + Homogentisate → H+ + 4 Maleylacetoacetate | cytosol | 1.13.11.5 | - | -
Maleylacetoacetate isomerase | 4 Maleylacetoacetate → 4 Fumarylacetoacetate | cytosol | 5.2.1.2 | WP_036716624.1 | -
Fumarylacetoacetase | H2O + 4 Fumarylacetoacetate → Acetoacetate + Fumarate + H+ | cytosol | 3.7.1.2 | WP_084115444.1 | -
4 carboxy 2 hydroxymuconate 6 semialdehyde dehydrogenase | H2O + Nicotinamide adenine dinucleotide + 2-Hydroxy-5-carboxymethylmuconate-Semialdehyde → 2 H+ + Nicotinamide adenine dinucleotide - reduced + 5-Carboxymethyl-2-hydroxymuconate | cytosol | 1.2.1.60 | - | -
2-hydroxyhepta-2,4-diene-1,7-dioate isomerase | 2-Hydroxyhepta-2-4-dienedioate ⇌ 2-Oxohept-3-ene-1,7-dioate | cytosol | - | WP_036716484.1 or WP_036717310.1 | -

Genes: WP_036716971.1, WP_084115444.1, WP_036716484.1, WP_036717310.1, WP_036716624.1